Acarbose and validamycin biosynthesis - Alloactinosynnema sp. L-07
KEGG pathway alo00525
Organism: Alloactinosynnema sp. L-07 (Prokaryotes > Bacteria > Actinomycetota > Alloactinosynnema)
The steps and any description are KEGG's general ones. This genome's genes are matched to them by orthology.
Class: Metabolism > Biosynthesis of other secondary metabolites

[Reactions]
- Acarbose => Acarbose 7IV-phosphate. ATP + Acarbose <=> ADP + Acarbose 7IV-phosphate (R11184, EC 2.7.1.187). Catalysed by acarbose 7IV-phosphotransferase: CRK60158.
- D-Glucose 1-phosphate => dTDP-glucose. dTTP + D-Glucose 1-phosphate <=> Diphosphate + dTDP-glucose (R02328, EC 2.7.7.24). Catalysed by glucose-1-phosphate thymidylyltransferase: CRK59421, CRK60100.
- dTDP-glucose => dTDP-4-oxo-6-deoxy-D-glucose. dTDP-glucose <=> dTDP-4-oxo-6-deoxy-D-glucose + H2O (R06513, EC 4.2.1.46). Catalysed by dTDP-glucose 4,6-dehydratase: CRK59747.

[Compounds on the reference map, across all species]
D-Glucose 1-phosphate; dTDP-glucose; dTDP-4-amino-4,6-dideoxy-D-glucose; Acarbose; dTDP-4-oxo-6-deoxy-D-glucose; Validamycin A; 2-epi-5-epi-Valiolone; 2-epi-5-epi-Valiolone 7-phosphate; 5-epi-Valiolone 7-phosphate; 5-epi-Valiolone; 2-Keto-5-epi-valiolone; Valienone; Valienone 7-phosphate; Salbostatin; Cetoniacytone A; Validoxylamine A; alpha-D-Sedoheptulopyranose 7-phosphate; Acarbose 7IV-phosphate; 5-epi-Valiolol 7-phosphate; 1-epi-Valienol 7-phosphate; 1,7-Diphospho-1-epi-valienol; NDP-1-epi-valienol 7-phosphate; dTDP-acarviose-7-phosphate; 1-epi-Valienol 1-phosphate; NDP-1-epi-valienol; Salbostatin 6'-phosphate; Validamine 7-phosphate; Validone 7-phosphate; Validoxylamine A 7'-phosphate; 2-Amino-5-epi-valiolone; 2-Aminovalienone; Cetoniacytone B; Validamycin B; Valienol 1-phosphate; GDP-valienol; Valienol 7-phosphate

[Related pathways]
- Pentose phosphate pathway; Amino sugar and nucleotide sugar metabolism
